Gut microbiome atlas model msp_0119: beta-Alanine metabolism
Organism: unclassified Acidaminococcaceae (metagenomic species pangenome msp_0119)
4 reactions.
The model file names no subsystems; reactions are grouped by the subsystem or pathway that their identifiers have in BiGG, VMH, KEGG or MetaCyc, so a group may be only a fragment of its pathway.

reaction | equation | compartment | EC | gene rule | PMID
rxn00346: L-Aspartate 1-carboxy-lyase | L-Aspartate + H+ → CO2 + beta-Alanine | cytosol | 4.1.1.11, 4.1.1.15 | - | -
rxn00657: 3-Aminopropanoate:2-oxoglutarate aminotransferase | 2-Oxoglutarate + beta-Alanine ⇌ L-Glutamate + 3-Oxopropanoate | cytosol | 2.6.1.19, 2.6.1.55 | - | -
rxn01791: (R)-Pantoate:beta-alanine ligase (AMP-forming) | ATP + beta-Alanine + Pantoate → PPi + AMP + PAN | cytosol | 6.3.2.1 | - | -
rxn00673: Propanoyl-CoA:(acceptor) 2,3-oxidoreductase | Acrylyl-CoA + FADH2 → FAD + Propionyl-CoA | cytosol | 1.3.99.3 | - | -